L-methionine biosynthesis via salvage pathway in Companilactobacillus heilongjiangensis

Class: Amino-acid biosynthesis. Proteins placed by automatic annotation (unreviewed entries).

Sub-pathway: S-methyl-5-thio-alpha-D-ribose 1-phosphate from S-methyl-5'-thioadenosine (hydrolase route)
Step 1 of 2: adenosylhomocysteine nucleosidase (EC 3.2.2.9); methylthioadenosine nucleosidase (EC 3.2.2.16). Genes: mtnN (JP39_04705, A0A0K2LC05)
  S-methyl-5'-thioadenosine + H2O = 5-(methylsulfanyl)-D-ribose + adenine [RHEA:13617]
  5'-deoxyadenosine + H2O = 5-deoxy-D-ribose + adenine [RHEA:29859]
  S-adenosyl-L-homocysteine + H2O = S-(5-deoxy-D-ribos-5-yl)-L-homocysteine + adenine [RHEA:17805]
